Organism: Physcomitrium patens
Source: MapMan bin assignment (PLAZA 5.0)

Genes assigned to this bin (1):
- LOC112294230 (calpain-type cysteine protease DEK1)

MapMan bin: Protein homeostasis > proteolysis > cysteine-type peptidase activities > C2-class calcium-activated protease (Phytocalpain)
Identifier: 19.4.1.2
Parent bin: Protein homeostasis > proteolysis > cysteine-type peptidase activities
